DUMP biosynthesis in Cellulomonas algicola

Class: Pyrimidine metabolism. Proteins placed by automatic annotation (unreviewed entries).

Sub-pathway: dUMP from dCTP
Step 1 of 1: dCTP deaminase (dUMP-forming) (EC 3.5.4.30). Genes: dcd (CTKZ_09340, A0A401UXL1)
  dCTP + 2 H2O = dUMP + NH4(+) + diphosphate [RHEA:19205]

Sub-pathway: dUMP from dCTP (dUTP route)
Step 2 of 2: dUTP diphosphatase (EC 3.6.1.23). Genes: dut (CTKZ_23050, A0A401V1G9)
  dUTP + H2O = dUMP + diphosphate + H(+) [RHEA:10248]
